A KEGG organism pathway
Organism: Sciurus vulgaris (Eurasian red squirrel)
The steps and any description are KEGG's general ones. This genome's genes are matched to them by orthology.
Only part of this genome's gene assignments is listed here.

## Reactions
Nicotinate D-ribonucleotide <=> Deamino-NAD+. ATP + Nicotinate D-ribonucleotide <=> Diphosphate + Deamino-NAD+ (R03005, EC 2.7.7.1, 2.7.7.18). Catalysed by nicotinamide mononucleotide adenylyltransferase: NMNAT2 (306642348).
Deamino-NAD+ => NAD+. ATP + Deamino-NAD+ + L-Glutamine + H2O <=> AMP + Diphosphate + NAD+ + L-Glutamate (R00257, EC 6.3.5.1). Catalysed by NAD+ synthase (glutamine-hydrolysing): NADSYN1 (306640587).
Nicotinate D-ribonucleotide => Nicotinate D-ribonucleoside. Nicotinate D-ribonucleotide + H2O <=> Nicotinate D-ribonucleoside + Orthophosphate (R03346, EC 3.1.3.5). Catalysed by 5'-nucleotidase: NT5C1B (306643698), NT5C1A (306645687), NT5C (306655969), NT5M (306657633), NT5C2 (306659068).
Nicotinate D-ribonucleoside => Nicotinate D-ribonucleotide. Nicotinate D-ribonucleotide + ADP <=> Nicotinate D-ribonucleoside + ATP (R03347, EC 2.7.1.173). Catalysed by nicotinamide/nicotinate riboside kinase: NMRK2 (306647044).
Deamino-NAD+ => Nicotinate D-ribonucleotide. Deamino-NAD+ + H2O <=> AMP + Nicotinate D-ribonucleotide (R03004, EC 3.6.1.22, 3.6.1.9). Catalysed by ectonucleotide pyrophosphatase/phosphodiesterase family member 1/3: ENPP1 (306666217), ENPP3 (306666237); NAD+ diphosphatase: NUDT13 (306659503), NUDT12 (306664788).
NAD+ => Nicotinamide. NAD+ + H2O <=> Nicotinamide + ADP-ribose (R00102, EC 3.2.2.6). Catalysed by ADP-ribosyl cyclase 2: BST1 (306669568).
1-Methylnicotinamide => N1-Methyl-4-pyridone-5-carboxamide. 1-Methylnicotinamide + Oxygen + H2O <=> N1-Methyl-4-pyridone-5-carboxamide + Hydrogen peroxide + H+ (R04085, EC 1.2.3.1). Catalysed by aldehyde oxidase: ACX6B4_019711 (306657279), AOX1 (306657280), ACX6B4_019713 (306657281).
1-Methylnicotinamide => N1-Methyl-2-pyridone-5-carboxamide. 1-Methylnicotinamide + Oxygen + H2O <=> N1-Methyl-2-pyridone-5-carboxamide + Hydrogen peroxide + H+ (R08408, EC 1.2.3.1). Catalysed by aldehyde oxidase: ACX6B4_019711, AOX1, ACX6B4_019713.
NAD+ => Nicotinamide D-ribonucleotide. NAD+ + H2O <=> AMP + Nicotinamide D-ribonucleotide (R00103, EC 3.6.1.22, 3.6.1.9). Catalysed by ectonucleotide pyrophosphatase/phosphodiesterase family member 1/3: ENPP1, ENPP3; NAD+ diphosphatase: NUDT13, NUDT12.
Nicotinamide D-ribonucleotide <=> NAD+. ATP + Nicotinamide D-ribonucleotide <=> Diphosphate + NAD+ (R00137, EC 2.7.7.1, 2.7.7.18). Catalysed by nicotinamide mononucleotide adenylyltransferase: NMNAT2.
NADP+ => Nicotinamide. NADP+ + Nicotinate <=> Nicotinamide + Nicotinic acid adenine dinucleotide phosphate (R00119, EC 2.4.99.20). Catalysed by ADP-ribosyl cyclase 2: BST1.
NAD+ => Nicotinamide. NAD+ + Histone N6-acetyl-L-lysine + H2O <=> Nicotinamide + Histone-L-lysine + O-Acetyl-ADP-ribose + H+ (R10633, EC 2.3.1.286). Catalysed by NAD-dependent protein deacetylase sirtuin 3: SIRT3 (306639402); NAD-dependent protein deacetylase sirtuin 5: SIRT5 (306665635).
NAD+ => Nicotinamide. NAD+ + Protein N6-acetyl-L-lysine + H2O <=> Nicotinamide + Protein lysine + O-Acetyl-ADP-ribose + H+ (R10634, EC 2.3.1.286). Catalysed by NAD-dependent protein deacetylase sirtuin 3: SIRT3; NAD-dependent protein deacetylase sirtuin 5: SIRT5.
NAD+ <=> NADP+. NADPH + NAD+ + H+ <=> NADP+ + NADH + H+ (R13176, EC 7.1.1.1). Catalysed by proton-translocating NAD(P)+ transhydrogenase: NNT (306664228).
Nicotinamide D-ribonucleotide <=> Nicotinamide. Nicotinamide D-ribonucleotide + Diphosphate <=> Nicotinamide + 5-Phospho-alpha-D-ribose 1-diphosphate (R01271, EC 2.4.2.12). Catalysed by nicotinamide phosphoribosyltransferase: NAMPT (306667413).
Nicotinamide D-ribonucleotide => Nicotinamide-beta-riboside. Nicotinamide D-ribonucleotide + H2O <=> Nicotinamide-beta-riboside + Orthophosphate (R02323, EC 3.1.3.5). Catalysed by 5'-nucleotidase: NT5C1B, NT5C1A, NT5C, NT5M, NT5C2.
Nicotinamide-beta-riboside => Nicotinamide D-ribonucleotide. ATP + Nicotinamide-beta-riboside <=> ADP + Nicotinamide D-ribonucleotide (R02324, EC 2.7.1.22). Catalysed by nicotinamide/nicotinate riboside kinase: NMRK2.

Name of this pathway: Nicotinate and nicotinamide metabolism - Sciurus vulgaris (Eurasian red squirrel)
KEGG pathway svul00760
Class: Metabolism > Metabolism of cofactors and vitamins

## Modules complete in this genome
NAD biosynthesis, tryptophan => quinolinate => NAD (M00912)
